Mitophagy - yeast in Saccharomyces cerevisiae S288C
Subsystem of ecYeastGEM_batch (ecModels, model), a genome-scale metabolic model of Saccharomyces cerevisiae S288C. It holds 16 reactions and 1 gene.

- ATP [nucleus] + H+ [nucleus] + 1-phosphatidyl-1D-myo-inositol 4-phosphate (1-16:0, 2-16:1) [nucleus] + 0.00015525 prot_P38994 [cytoplasm] => ADP [nucleus] + 1-phosphatidyl-1D-myo-inositol 4,5-bisphosphate (1-16:0, 2-16:1) [nucleus]. PI 4-P 5-kinase (1-16:0, 2-16:1), nucleus (No1), encoded by MSS4 [YDR208W].
- ATP [nucleus] + H+ [nucleus] + 1-phosphatidyl-1D-myo-inositol 4-phosphate (1-16:1, 2-16:1) [nucleus] + 0.00015525 prot_P38994 [cytoplasm] => ADP [nucleus] + 1-phosphatidyl-1D-myo-inositol 4,5-bisphosphate (1-16:1, 2-16:1) [nucleus]. PI 4-P 5-kinase (1-16:1, 2-16:1), nucleus (No1), encoded by MSS4 [YDR208W].
- ATP [nucleus] + H+ [nucleus] + 1-phosphatidyl-1D-myo-inositol 4-phosphate (1-18:0, 2-16:1) [nucleus] + 0.00015525 prot_P38994 [cytoplasm] => ADP [nucleus] + 1-phosphatidyl-1D-myo-inositol 4,5-bisphosphate (1-18:0, 2-16:1) [nucleus]. PI 4-P 5-kinase (1-18:0, 2-16:1), nucleus (No1), encoded by MSS4 [YDR208W].
- ATP [nucleus] + H+ [nucleus] + 1-phosphatidyl-1D-myo-inositol 4-phosphate (1-18:1, 2-16:1) [nucleus] + 0.00015525 prot_P38994 [cytoplasm] => ADP [nucleus] + 1-phosphatidyl-1D-myo-inositol 4,5-bisphosphate (1-18:1, 2-16:1) [nucleus]. PI 4-P 5-kinase (1-18:1, 2-16:1), nucleus (No1), encoded by MSS4 [YDR208W].
- ATP [nucleus] + H+ [nucleus] + 1-phosphatidyl-1D-myo-inositol 4-phosphate (1-16:0, 2-18:1) [nucleus] + 0.00015525 prot_P38994 [cytoplasm] => ADP [nucleus] + 1-phosphatidyl-1D-myo-inositol 4,5-bisphosphate (1-16:0, 2-18:1) [nucleus]. PI 4-P 5-kinase (1-16:0, 2-18:1), nucleus (No1), encoded by MSS4 [YDR208W].
- ATP [nucleus] + H+ [nucleus] + 1-phosphatidyl-1D-myo-inositol 4-phosphate (1-16:1, 2-18:1) [nucleus] + 0.00015525 prot_P38994 [cytoplasm] => ADP [nucleus] + 1-phosphatidyl-1D-myo-inositol 4,5-bisphosphate (1-16:1, 2-18:1) [nucleus]. PI 4-P 5-kinase (1-16:1, 2-18:1), nucleus (No1), encoded by MSS4 [YDR208W].
- ATP [nucleus] + H+ [nucleus] + 1-phosphatidyl-1D-myo-inositol 4-phosphate (1-18:0, 2-18:1) [nucleus] + 0.00015525 prot_P38994 [cytoplasm] => ADP [nucleus] + 1-phosphatidyl-1D-myo-inositol 4,5-bisphosphate (1-18:0, 2-18:1) [nucleus]. PI 4-P 5-kinase (1-18:0, 2-18:1), nucleus (No1), encoded by MSS4 [YDR208W].
- ATP [nucleus] + H+ [nucleus] + 1-phosphatidyl-1D-myo-inositol 4-phosphate (1-18:1, 2-18:1) [nucleus] + 0.00015525 prot_P38994 [cytoplasm] => ADP [nucleus] + 1-phosphatidyl-1D-myo-inositol 4,5-bisphosphate (1-18:1, 2-18:1) [nucleus]. PI 4-P 5-kinase (1-18:1, 2-18:1), nucleus (No1), encoded by MSS4 [YDR208W].
- H+ [cell envelope] + ATP [cell envelope] + 1-phosphatidyl-1D-myo-inositol 4-phosphate (1-16:0, 2-16:1) [cell envelope] + 0.00015525 prot_P38994 [cytoplasm] => ADP [cell envelope] + 1-phosphatidyl-1D-myo-inositol 4,5-bisphosphate (1-16:0, 2-16:1) [cell envelope]. PI 4-P 5-kinase (1-16:0, 2-16:1), cell envelope (No1), encoded by MSS4 [YDR208W].
- H+ [cell envelope] + ATP [cell envelope] + 1-phosphatidyl-1D-myo-inositol 4-phosphate (1-16:1, 2-16:1) [cell envelope] + 0.00015525 prot_P38994 [cytoplasm] => ADP [cell envelope] + 1-phosphatidyl-1D-myo-inositol 4,5-bisphosphate (1-16:1, 2-16:1) [cell envelope]. PI 4-P 5-kinase (1-16:1, 2-16:1), cell envelope (No1), encoded by MSS4 [YDR208W].
- H+ [cell envelope] + ATP [cell envelope] + 1-phosphatidyl-1D-myo-inositol 4-phosphate (1-18:0, 2-16:1) [cell envelope] + 0.00015525 prot_P38994 [cytoplasm] => ADP [cell envelope] + 1-phosphatidyl-1D-myo-inositol 4,5-bisphosphate (1-18:0, 2-16:1) [cell envelope]. PI 4-P 5-kinase (1-18:0, 2-16:1), cell envelope (No1), encoded by MSS4 [YDR208W].
- H+ [cell envelope] + ATP [cell envelope] + 1-phosphatidyl-1D-myo-inositol 4-phosphate (1-18:1, 2-16:1) [cell envelope] + 0.00015525 prot_P38994 [cytoplasm] => ADP [cell envelope] + 1-phosphatidyl-1D-myo-inositol 4,5-bisphosphate (1-18:1, 2-16:1) [cell envelope]. PI 4-P 5-kinase (1-18:1, 2-16:1), cell envelope (No1), encoded by MSS4 [YDR208W].
- H+ [cell envelope] + ATP [cell envelope] + 1-phosphatidyl-1D-myo-inositol 4-phosphate (1-16:0, 2-18:1) [cell envelope] + 0.00015525 prot_P38994 [cytoplasm] => ADP [cell envelope] + 1-phosphatidyl-1D-myo-inositol 4,5-bisphosphate (1-16:0, 2-18:1) [cell envelope]. PI 4-P 5-kinase (1-16:0, 2-18:1), cell envelope (No1), encoded by MSS4 [YDR208W].
- H+ [cell envelope] + ATP [cell envelope] + 1-phosphatidyl-1D-myo-inositol 4-phosphate (1-16:1, 2-18:1) [cell envelope] + 0.00015525 prot_P38994 [cytoplasm] => ADP [cell envelope] + 1-phosphatidyl-1D-myo-inositol 4,5-bisphosphate (1-16:1, 2-18:1) [cell envelope]. PI 4-P 5-kinase (1-16:1, 2-18:1), cell envelope (No1), encoded by MSS4 [YDR208W].
- H+ [cell envelope] + ATP [cell envelope] + 1-phosphatidyl-1D-myo-inositol 4-phosphate (1-18:0, 2-18:1) [cell envelope] + 0.00015525 prot_P38994 [cytoplasm] => ADP [cell envelope] + 1-phosphatidyl-1D-myo-inositol 4,5-bisphosphate (1-18:0, 2-18:1) [cell envelope]. PI 4-P 5-kinase (1-18:0, 2-18:1), cell envelope (No1), encoded by MSS4 [YDR208W].
- H+ [cell envelope] + ATP [cell envelope] + 1-phosphatidyl-1D-myo-inositol 4-phosphate (1-18:1, 2-18:1) [cell envelope] + 0.00015525 prot_P38994 [cytoplasm] => ADP [cell envelope] + 1-phosphatidyl-1D-myo-inositol 4,5-bisphosphate (1-18:1, 2-18:1) [cell envelope]. PI 4-P 5-kinase (1-18:1, 2-18:1), cell envelope (No1), encoded by MSS4 [YDR208W].